Lipoprotein biosynthesis (diacylglyceryl transfer) in Luteibacter yeojuensis

Class: Protein modification. Proteins placed by automatic annotation (unreviewed entries).

Member: phosphatidylglycerol--prolipoprotein diacylglyceryl transferase (EC 2.5.1.145). Genes: lgt (VI08_19745, A0A0F3K217), lgt (HBF32_08520, A0A7X5TPW5)
  L-cysteinyl-[prolipoprotein] + a 1,2-diacyl-sn-glycero-3-phospho-(1'-sn-glycerol) = an S-1,2-diacyl-sn-glyceryl-L-cysteinyl-[prolipoprotein] + sn-glycerol 1-phosphate + H(+) [RHEA:56712]
